MapMan bin: Protein translocation > nucleus > nucleocytoplasmic transport > nuclear pore complex (NPC) > transmembrane ring > nucleoporin (NDC1)
Species: Setaria viridis
Database: MapMan bin assignment (PLAZA 5.0)
Identifier: 23.5.1.1.4.2
Parent bin: Protein translocation > nucleus > nucleocytoplasmic transport > nuclear pore complex (NPC) > transmembrane ring

Genes assigned to this bin (1):
- LOC117833132 (uncharacterized LOC117833132)
